Organism: Alloyangia pacifica. Proteins placed by automatic annotation (unreviewed entries).

Sub-pathway: iminoaspartate from L-aspartate (oxidase route)
Step 1 of 1: L-aspartate oxidase (EC 1.4.3.16). Genes: SAMN04488050_10952 (A0A1I6UW47)
  L-aspartate + O2 = iminosuccinate + H2O2 [RHEA:25876]

Sub-pathway: nicotinate D-ribonucleotide from nicotinate
Step 1 of 1: nicotinate phosphoribosyltransferase (EC 6.3.4.21). Genes: pncB (SAMN04488050_110223, A0A1I6VC27)
  5-phospho-alpha-D-ribose 1-diphosphate + nicotinate + ATP + H2O = nicotinate beta-D-ribonucleotide + ADP + phosphate + diphosphate [RHEA:36163]

Sub-pathway: quinolinate from L-kynurenine
Step 2 of 3: kynureninase (EC 3.7.1.3). Genes: kynU (SAMN04488050_101394, A0A1I6P9J8)
  3-hydroxy-L-kynurenine + H2O = 3-hydroxyanthranilate + L-alanine + H(+) [RHEA:25143]
  L-kynurenine + H2O = anthranilate + L-alanine + H(+) [RHEA:16813]

Sub-pathway: quinolinate from iminoaspartate
Step 1 of 1: quinolinate synthase (EC 2.5.1.72). Genes: nadA (SAMN04488050_10953, A0A1I6UW54)
  iminosuccinate + dihydroxyacetone phosphate = quinolinate + phosphate + 2 H2O + H(+) [RHEA:25888]

Sub-pathway: nicotinate D-ribonucleotide from quinolinate
Step 1 of 1: nicotinate-nucleotide diphosphorylase (carboxylating) (EC 2.4.2.19). Genes: SAMN04488050_10951 (A0A1I6UW56)
  nicotinate beta-D-ribonucleotide + CO2 + diphosphate = quinolinate + 5-phospho-alpha-D-ribose 1-diphosphate + 2 H(+) [RHEA:12733]

Sub-pathway: deamido-NAD(+) from nicotinate D-ribonucleotide
Step 1 of 1: nicotinate-nucleotide adenylyltransferase (EC 2.7.7.18). Genes: nadD (SAMN04488050_104277, A0A1I6SCS2)
  nicotinate beta-D-ribonucleotide + ATP + H(+) = deamido-NAD(+) + diphosphate [RHEA:22860]

Sub-pathway: NAD(+) from deamido-NAD(+) (L-Gln route)
Step 1 of 1: NAD(+) synthase (glutamine-hydrolyzing) (EC 6.3.5.1). Genes: nadE (SAMN04488050_110192, A0A1I6VBV4)
  deamido-NAD(+) + L-glutamine + ATP + H2O = L-glutamate + AMP + diphosphate + NAD(+) + H(+) [RHEA:24384]

Pathway: NAD(+) biosynthesis (cofactor biosynthesis) in Alloyangia pacifica.
